# Ribosome biogenesis in eukaryotes - Halorubrum sp. PV6
KEGG pathway halp03008
Organism: Halorubrum sp. PV6 (Prokaryotes > Archaea > Methanobacteriota > Halorubrum)
The steps and any description are KEGG's general ones. This genome's genes are matched to them by orthology.
Only part of this genome's gene assignments is listed here.
Class: Genetic Information Processing > Translation

Ribosomes are the cellular factories responsible for making proteins. In eukaryotes, ribosome biogenesis involves the production and correct assembly of four rRNAs and about 80 ribosomal proteins. It requires hundreds of factors not present in the mature particle. In the absence of these proteins, ribosome biogenesis is stalled and cell growth is terminated even under optimal growth conditions. The primary pre-rRNA transcript is assembled into the 90S pre-ribosome, which contains both 40S and 60S assembly factors. Within this complex, the pre-rRNA is cleaved. pre-60S ribosomes are subjected to several sequential processing steps in the nucleoplasm involving numerous assembly intermediates before it is exported to the cytoplasm and matured into the 60S ribosomal subunit. The pre-40S ribosome is matured to the small ribosomal subunit in the cytoplasm by cleavage.

Genes
- DOS48_05795: ribonuclease P [K03537; EC 3.1.26.5]
- DOS48_12350: ribonuclease P protein component 1 [K03538; EC 3.1.26.5]
- DOS48_05805: ribonuclease P [K03539; EC 3.1.26.5]
- DOS48_13315: serine protein kinase RIO [K07178; EC 2.7.11.1]
- DOS48_02550: serine/threonine protein phosphatase [K07179; EC 2.7.11.1]
- DOS48_06400: adenylate kinase [K18532; EC 2.7.4.3]
